Reactions with no subsystem in unclassified Sutterellaceae (metagenomic species pangenome msp_0724) (part 1 of 3)
Subsystem of Gut microbiome atlas model msp_0724, a genome-scale metabolic model of unclassified Sutterellaceae (metagenomic species pangenome msp_0724). It holds 496 reactions.

1. Ferrocytochrome-c:hydrogen-peroxide oxidoreductase (rxn00014), EC 1.11.1.5
   H2O2 + 2 H+ + 2 Cytochrome c2+ → 2 H2O + 2 Cytochrome c3+  (cytosol)

2. Triphosphate phosphohydrolase (rxn00106), EC 3.6.1.25, 3.6.1.1
   Phosphate + PPi → H2O + Triphosphate  (cytosol)

3. ATP:polyphosphate phosphotransferase (rxn00104), EC 2.7.4.1
   ADP + H+ + Triphosphate → ATP + PPi  (cytosol)

4. adenylate kinase (Inorganic triphosphate) (rxn10052), EC 2.7.4.3
   AMP + H+ + Triphosphate ⇌ ADP + PPi  (cytosol)

5. Adenosine 3',5'-bisphosphate 3'(2')-phosphohydrolase (rxn00137), EC 3.1.3.7
   H2O + Adenosine 3-5-bisphosphate → Phosphate + AMP + H+  (cytosol)

6. S-Adenosyl-L-homocysteine aminohydrolase (rxn00142), EC 3.5.4.28
   NH3 + S-Inosyl-L-homocysteine → H2O + S-Adenosyl-homocysteine + H+  (cytosol)

7. S-Adenosyl-L-methionine:uroporphyrin-III C-methyltransferase (rxn02776), EC 2.1.1.107
   2 S-Adenosyl-L-methionine + 2 H+ + Uroporphyrin III ⇌ 2 S-Adenosyl-homocysteine + Sirohydrochlorin  (cytosol)

8. uroporphyrinogen methyltransferase (rxn09557), EC 2.1.1.107
   2 S-Adenosyl-L-methionine + UroporphyrinogenIII ⇌ 2 S-Adenosyl-homocysteine + 4 H+ + Sirohydrochlorin  (cytosol)

9. sirohydrochlorin ferrochelatase (rxn12221)
   Fe2+ + Sirohydrochlorin ⇌ 2 H+ + Siroheme  (cytosol)

10. Biomass_Bacteria
   54.613 H2O + 59.98 ATP + 0.001787 NAD + 4.5e-05 NADH + 0.000335 NADPH + 0.000112 NADP + 0.000168 CoA + 0.01128 NH3 + 0.000223 FAD + 0.000223 Pyridoxal phosphate + 0.000223 S-Adenosyl-L-methionine + 0.000279 Acetyl-CoA + 0.2557 L-Glutamate + 0.000223 Heme + 0.003008 Mn2+ + 0.5953 Glycine + 0.003008 Zn2+ + 0.4991 L-Alanine + 0.2091 GTP + 0.3334 L-Lysine + 0.2342 L-Aspartate + 0.000223 GSH + 0.00376 Sulfate + 0.2874 L-Arginine + 0.1298 CTP + 0.2557 L-Glutamine + 0.2097 L-Serine + 0.000223 TPP + 0.003008 Cu2+ + 0.1493 L-Methionine + 0.1401 UTP + 0.004512 Ca2+ + 0.05523 L-Tryptophan + 0.18 L-Phenylalanine + 0.134 L-Tyrosine + 3.1e-05 Malonyl-CoA + 9.8e-05 Succinyl-CoA + 0.08899 L-Cysteine + 0.000223 Tetrahydrofolate + 0.004512 Cl- + 0.4378 L-Leucine + 0.02481 dATP + 0.03327 Putrescine + 0.0921 L-Histidine + 0.000223 5-10-Methylenetetrahydrofolate + 0.2148 L-Proline + 0.2342 L-Asparagine + 0.003008 Co2+ + 0.4119 L-Valine + 0.2465 L-Threonine + 0.000223 10-Formyltetrahydrofolate + 0.000223 Chorismate + 0.000223 Riboflavin + 0.02561 dGTP + 0.007519 Mg + 0.006744 Spermidine + 0.2823 L-Isoleucine + 0.000223 5-Methyltetrahydrofolate + 0.02561 dCTP + 0.02481 TTP + 0.000223 Siroheme + 5.5e-05 Bactoprenyl diphosphate + 0.006767 Fe2+ + 0.006767 fe3 + 0.001345 two linked disacharide tripeptide murein units (uncrosslinked, middle of chain) + 0.000605 two disacharide linked murein units, tripeptide crosslinked tetrapeptide (A2pm->D-ala) (middle of chain) + 0.005381 two linked disacharide tetrapeptide murein units (uncrosslinked, middle of chain) + 0.005448 two disacharide linked murein units, tetrapeptide corsslinked tetrapeptide (A2pm->D-ala) (middle of chain) + 0.000673 three disacharide linked murein units (tetrapeptide crosslinked tetrapeptide (A2pm->D-ala) & tetrapeptide corsslinked tetrapeptide (A2pm->D-ala)) (middle of chain) → 59.81 ADP + 58.8062 Phosphate + 0.7498 PPi + 59.81 H+ + Biomass  (cytosol)

11. Acetamide amidohydrolase (rxn00231), EC 3.5.1.4
   H2O + Acetamide → NH3 + Acetate  (cytosol)

12. D-Glucose-6-phosphate ketol-isomerase (rxn00558), EC 5.3.1.9
   D-glucose-6-phosphate ⇌ D-fructose-6-phosphate  (cytosol)

13. CTP:D-fructose-6-phosphate 1-phosphotransferase (rxn00554), EC 2.7.1.11
   CTP + D-fructose-6-phosphate → CDP + D-fructose-1,6-bisphosphate  (cytosol)

14. UTP:D-fructose-6-phosphate 1-phosphotransferase (rxn00556), EC 2.7.1.11
   UTP + D-fructose-6-phosphate → UDP + D-fructose-1,6-bisphosphate  (cytosol)

15. ITP:D-fructose-6-phosphate 1-phosphotransferase (rxn00557), EC 2.7.1.11
   ITP + D-fructose-6-phosphate → IDP + D-fructose-1,6-bisphosphate  (cytosol)

16. adentylate kinase (ITP) (rxn08067), EC 2.7.4.3
   AMP + ITP ⇌ ADP + IDP  (cytosol)

17. Glycerophosphodiester glycerophosphohydrolase (rxn00622), EC 3.1.4.46
   H2O + Glycerophosphodiester → Alcohol + Glycerol-3-phosphate  (cytosol)

18. thiol-containing-reductant:hydroperoxide oxidoreductase (rxn12013), EC 1.11.1.15
   H2O + Alcohol + R-S-S-R → 2 RSH + ROOH  (cytosol)

19. thiol-containing-reductant:hydroperoxide oxidoreductase (rxn07199), EC 1.11.1.15
   2 RSH + ROOH ⇌ H2O + ROH + R-S-S-R  (cytosol)

20. G3POA_BS (rxn05269), EC 2.3.1.15
   Glycerol-3-phosphate + 0.1 Palmitoyl-CoA + 0.03 strcoa + 0.03 Myristoyl-CoA + 0.07 fa11coa + 0.17 fa12coa + 0.01 fa1coa + 0.2 fa3coa + 0.34 fa4coa + 0.05 fa6coa ⇌ CoA + 0.01 1ag3p_BS  (cytosol)

21. glycerol-3-phosphate O-acyltransferase (rxn10410), EC 2.3.1.15
   Glycerol-3-phosphate + 0.1 Palmitoyl-CoA + 0.03 strcoa + 0.03 Myristoyl-CoA + 0.07 Iso-C17:0 CoA + 0.17 Anteiso-C17:0 CoA + 0.01 Iso-C14:0 CoA + 0.2 Iso-C15:0 CoA + 0.34 Anteiso-C15:0 CoA + 0.05 Iso-C16:0 CoA ⇌ CoA + 0.01 1ag3p_BS  (cytosol)

22. glycerol-3-phosphate acyltransferase (C12:0) (rxn08546), EC 2.3.1.15
   Glycerol-3-phosphate + Dodecanoyl-ACP → ACP + 1-dodecanoyl-sn-glycerol 3-phosphate  (cytosol)

23. tetradecanoyl-ACP:[acyl-carrier-protein] transferase (rxn05457), EC 2.3.1.1
   CoA + Myristoyl-ACP ⇌ Myristoyl-CoA + ACP  (cytosol)

24. myristoyl-glycerol-3-phosphate O-acyltransferase (rxn10203), EC 2.3.1.15
   Glycerol-3-phosphate + Myristoyl-CoA → CoA + 1-tetradecanoyl-sn-glycerol 3-phosphate  (cytosol)

25. 1-tetradecanoyl-sn-glycerol 3-phosphate O-acyltransferase (n-C14:0) (rxn08084), EC 2.3.1.51
   Myristoyl-ACP + 1-tetradecanoyl-sn-glycerol 3-phosphate → ACP + 1,2-ditetradecanoyl-sn-glycerol 3-phosphate  (cytosol)

26. acyl-[acyl-carrier-protein] synthetase (n-C14:0) (rxn08014), EC 6.2.1.20
   ATP + H+ + Myristic acid + ACP ⇌ PPi + AMP + Myristoyl-ACP  (cytosol)

27. glycerol-3-phosphate acyltransferase (C14:0) (rxn08547), EC 2.3.1.15
   Glycerol-3-phosphate + Myristoyl-ACP → ACP + 1-tetradecanoyl-sn-glycerol 3-phosphate  (cytosol)

28. acyl-[acyl-carrier-protein] synthetase  (n-C14:1) (rxn08015), EC 6.2.1.20
   ATP + H+ + ACP + tetradecenoate ⇌ PPi + AMP + Tetradecenoyl-ACP  (cytosol)

29. 3-oxoacyl-[acyl-carrier-protein] synthase (n-C16:1) (rxn08000), EC 2.3.1.41
   H+ + Malonyl-acyl-carrierprotein- + Tetradecenoyl-ACP → CO2 + ACP + 3-oxo-cis-palm-9-eoyl-[acyl-carrier protein]  (cytosol)

30. acyl-[acyl-carrier-protein] synthetase  (n-C16:0) (rxn08016), EC 6.2.1.20
   ATP + H+ + Palmitate + ACP ⇌ PPi + AMP + Palmitoyl-ACP  (cytosol)

31. 3-oxoacyl-[acyl-carrier-protein] synthase (n-C18:0) (rxn08001), EC 2.3.1.41
   H+ + Malonyl-acyl-carrierprotein- + Palmitoyl-ACP → CO2 + ACP + 3-Oxooctadecanoyl-[acyl-carrier protein]  (cytosol)

32. acyl-[acyl-carrier-protein] synthetase  (n-C16:1) (rxn08017), EC 6.2.1.20
   ATP + H+ + ACP + hexadecenoate ⇌ PPi + AMP + Hexadecenoyl-ACP  (cytosol)

33. 3-oxoacyl-[acyl-carrier-protein] synthase (n-C18:1) (rxn08002), EC 2.3.1.41
   H+ + Malonyl-acyl-carrierprotein- + Hexadecenoyl-ACP → CO2 + ACP + 3-oxo-cis-vacc-11-enoyl-[acyl-carrier protein]  (cytosol)

34. acyl-[acyl-carrier-protein] synthetase  (n-C18:1) (rxn08018), EC 6.2.1.20
   ATP + H+ + ACP + octadecenoate → PPi + AMP + Octadecenoyl-ACP  (cytosol)

35. 1-octadec-7-enoyl-sn-glycerol 3-phosphate O-acyltransferase (n-C18:1) (rxn08089), EC 2.3.1.51
   Octadecenoyl-ACP + 1-octadec-11-enoyl-sn-glycerol 3-phosphate ⇌ ACP + 1,2-dioctadec-11-enoyl-sn-glycerol 3-phosphate  (cytosol)

36. acyl-[acyl-carrier-protein] synthetase  (n-C12:0) (rxn08020), EC 6.2.1.20
   ATP + H+ + ddca + ACP ⇌ PPi + AMP + Dodecanoyl-ACP  (cytosol)

37. 1-tetradecanoyl-sn-glycerol 3-phosphate O-acyltransferase (n-C12:0) (rxn08083), EC 2.3.1.51
   Dodecanoyl-ACP + 1-dodecanoyl-sn-glycerol 3-phosphate → ACP + 1,2-didodecanoyl-sn-glycerol 3-phosphate  (cytosol)

38. acyl-[acyl-carrier-protein] synthetase  (n-C8:0) (rxn08022), EC 6.2.1.20
   ATP + H+ + octanoate + ACP ⇌ PPi + AMP + Octanoyl-ACP  (cytosol)

39. 1-tetradec-7-enoyl-sn-glycerol 3-phosphate O-acyltransferase (n-C14:1) (rxn08085), EC 2.3.1.51
   Tetradecenoyl-ACP + 1-tetradec-7-enoyl-sn-glycerol 3-phosphate ⇌ ACP + 1,2-ditetradec-7-enoyl-sn-glycerol 3-phosphate  (cytosol)

40. glycerol-3-phosphate acyltransferase (C14:1) (rxn08548), EC 2.3.1.15
   Glycerol-3-phosphate + Tetradecenoyl-ACP ⇌ ACP + 1-tetradec-7-enoyl-sn-glycerol 3-phosphate  (cytosol)

41. glycerol-3-phosphate acyltransferase (C18:1) (rxn08552), EC 2.3.1.15
   Glycerol-3-phosphate + Octadecenoyl-ACP ⇌ ACP + 1-octadec-11-enoyl-sn-glycerol 3-phosphate  (cytosol)

42. b-ketoacyl synthetase (Iso-C13:0) (rxn13666), EC 2.3.1.41
   6 NADPH + 9 H+ + 3 Malonyl-acyl-carrierprotein- + Iso-C7:0 ACP ⇌ 3 H2O + 6 NADP + 3 CO2 + 3 ACP + Iso-C13:0 ACP  (cytosol)

43. b-ketoacyl synthetase (Iso-C14:0) (rxn13667), EC 2.3.1.41
   8 NADPH + 12 H+ + 4 Malonyl-acyl-carrierprotein- + Iso-C6:0 ACP ⇌ 4 H2O + 8 NADP + 4 CO2 + 4 ACP + Iso-C14:0 ACP  (cytosol)

44. b-ketoacyl synthetase (Iso-C15:0) (rxn13668), EC 2.3.1.41
   8 NADPH + 12 H+ + 4 Malonyl-acyl-carrierprotein- + Iso-C7:0 ACP ⇌ 4 H2O + 8 NADP + 4 CO2 + 4 ACP + iso-C15:0 ACP  (cytosol)

45. b-ketoacyl synthetase (C15:0) (rxn13669), EC 2.3.1.41
   10 NADPH + 15 H+ + 5 Malonyl-acyl-carrierprotein- + Fatty Acid (n-C5:0 ACP) ⇌ 5 H2O + 10 NADP + 5 CO2 + 5 ACP + pentadecanoyl-ACP (n-C15:0ACP)  (cytosol)

46. b-ketoacyl synthetase (Iso-C16:0) (rxn13671), EC 2.3.1.41
   10 NADPH + 15 H+ + 5 Malonyl-acyl-carrierprotein- + Iso-C6:0 ACP ⇌ 5 H2O + 10 NADP + 5 CO2 + 5 ACP + Iso-C16:0 ACP  (cytosol)

47. b-ketoacyl synthetase (Iso-C17:0) (rxn13672), EC 2.3.1.41
   10 NADPH + 15 H+ + 5 Malonyl-acyl-carrierprotein- + Iso-C7:0 ACP ⇌ 5 H2O + 10 NADP + 5 CO2 + 5 ACP + Iso-C17:0 ACP  (cytosol)

48. b-ketoacyl synthetase (C17:0) (rxn13673), EC 2.3.1.41
   12 NADPH + 18 H+ + 6 Malonyl-acyl-carrierprotein- + Fatty Acid (n-C5:0 ACP) ⇌ 6 H2O + 12 NADP + 6 CO2 + 6 ACP + heptadecanoyl-ACP (n-C17:0ACP)  (cytosol)

49. Lysophospholipase L1 (2-acylglycerophosphotidate, n-C18:1) (periplasm) (rxn08802), EC 3.1.1.5
   H2O + 1-octadec-11-enoyl-sn-glycerol 3-phosphate → H+ + Glycerol-3-phosphate + octadecenoate  (cytosol)

50. glycerol-3-phosphate acyltransferase (C16:0) (rxn08549), EC 2.3.1.15
   Glycerol-3-phosphate + Palmitoyl-ACP → ACP + 1-hexadecanoyl-sn-glycerol 3-phosphate  (cytosol)

51. 1-hexadecanoyl-sn-glycerol 3-phosphate O-acyltransferase (n-C16:0) (rxn08086), EC 2.3.1.51
   Palmitoyl-ACP + 1-hexadecanoyl-sn-glycerol 3-phosphate → ACP + 1,2-dihexadecanoyl-sn-glycerol 3-phosphate  (cytosol)

52. CDP-diacylglycerol synthetase (n-C16:0) (rxn08309), EC 2.7.7.41
   CTP + 1,2-dihexadecanoyl-sn-glycerol 3-phosphate ⇌ PPi + CDP-1,2-dihexadecanoylglycerol  (cytosol)

53. Phosphatidylglycerol synthase (n-C16:0) (rxn09111), EC 2.7.8.5
   Glycerol-3-phosphate + CDP-1,2-dihexadecanoylglycerol → CMP + Phosphatidylglycerophosphate dihexadecanoyl  (cytosol)

54. phosphatidylglycerol phosphate phosphatase (n-C16:0) (rxn09104), EC 3.1.3.27
   H2O + Phosphatidylglycerophosphate dihexadecanoyl → Phosphate + H+ + Phosphatidylglycerol dihexadecanoyl  (cytosol)

55. Phosphatidylserine syntase (n-C16:0) (rxn09208), EC 2.7.8.8
   L-Serine + CDP-1,2-dihexadecanoylglycerol → CMP + H+ + phosphatidylserine dihexadecanoyl  (cytosol)

56. Phosphatidylserine decarboxylase (n-C16:0) (rxn09200), EC 4.1.1.65
   2 H+ + phosphatidylserine dihexadecanoyl ⇌ CO2 + phosphatidylethanolamine dihexadecanoyl  (cytosol)

57. Lysophospholipase L1 (2-acylglycerophosphotidate, n-C16:0) (periplasm) (rxn08799), EC 3.1.1.5
   H2O + 1-hexadecanoyl-sn-glycerol 3-phosphate → H+ + Glycerol-3-phosphate + Palmitate  (cytosol)

58. glycerol-3-phosphate acyltransferase (C16:1) (rxn08550), EC 2.3.1.15
   Glycerol-3-phosphate + Hexadecenoyl-ACP → ACP + 1-hexadec-9-enoyl-sn-glycerol 3-phosphate  (cytosol)

59. 1-hexadec-7-enoyl-sn-glycerol 3-phosphate O-acyltransferase (n-C16:1) (rxn08087), EC 2.3.1.51
   Hexadecenoyl-ACP + 1-hexadec-9-enoyl-sn-glycerol 3-phosphate → ACP + 1,2-dihexadec-9-enoyl-sn-glycerol 3-phosphate  (cytosol)

60. CDP-diacylglycerol synthetase (n-C16:1) (rxn08310), EC 2.7.7.41
   CTP + 1,2-dihexadec-9-enoyl-sn-glycerol 3-phosphate ⇌ PPi + CDP-1,2-dihexadec-9-enoylglycerol  (cytosol)

61. Phosphatidylglycerol synthase (n-C16:1) (rxn09112), EC 2.7.8.5
   Glycerol-3-phosphate + CDP-1,2-dihexadec-9-enoylglycerol ⇌ CMP + Phosphatidylglycerophosphate dihexadec-9-enoyl  (cytosol)

62. phosphatidylglycerol phosphate phosphatase (n-C16:1) (rxn09105), EC 3.1.3.27
   H2O + Phosphatidylglycerophosphate dihexadec-9-enoyl → Phosphate + H+ + Phosphatidylglycerol dihexadec-9-enoyl  (cytosol)

63. Phosphatidylserine syntase (n-C16:1) (rxn09209), EC 2.7.8.8
   L-Serine + CDP-1,2-dihexadec-9-enoylglycerol → CMP + H+ + phosphatidylserine dihexadec-9-enoyl  (cytosol)

64. Phosphatidylserine decarboxylase (n-C16:1) (rxn09201), EC 4.1.1.65
   2 H+ + phosphatidylserine dihexadec-9-enoyl ⇌ CO2 + phosphatidylethanolamine dihexadec-9enoyl  (cytosol)

65. Lysophospholipase L1 (2-acylglycerophosphotidate, n-C16:1) (periplasm) (rxn08800), EC 3.1.1.5
   H2O + 1-hexadec-9-enoyl-sn-glycerol 3-phosphate → H+ + Glycerol-3-phosphate + hexadecenoate  (cytosol)

66. glycerol-3-phosphate acyltransferase (C18:0) (rxn08551), EC 2.3.1.15
   Glycerol-3-phosphate + Octadecanoyl-ACP → ACP + 1-octadecanoyl-sn-glycerol 3-phosphate  (cytosol)

67. 1-octadecanoyl-sn-glycerol 3-phosphate O-acyltransferase (n-C18:0) (rxn08088), EC 2.3.1.51
   Octadecanoyl-ACP + 1-octadecanoyl-sn-glycerol 3-phosphate → ACP + 1,2-dioctadecanoyl-sn-glycerol 3-phosphate  (cytosol)

68. CDP-diacylglycerol synthetase (n-C18:0) (rxn08311), EC 2.7.7.41
   CTP + 1,2-dioctadecanoyl-sn-glycerol 3-phosphate ⇌ PPi + CDP-1,2-dioctadecanoylglycerol  (cytosol)

69. Phosphatidylglycerol synthase (n-C18:0) (rxn09113), EC 2.7.8.5
   Glycerol-3-phosphate + CDP-1,2-dioctadecanoylglycerol ⇌ CMP + Phosphatidylglycerophosphate dioctadecanoyl  (cytosol)

70. phosphatidylglycerol phosphate phosphatase (n-C18:0) (rxn09106), EC 3.1.3.27
   H2O + Phosphatidylglycerophosphate dioctadecanoyl → Phosphate + H+ + Phosphatidylglycerol dioctadecanoyl  (cytosol)

71. Phosphatidylserine syntase (n-C18:0) (rxn09210), EC 2.7.8.8
   L-Serine + CDP-1,2-dioctadecanoylglycerol → CMP + H+ + phosphatidylserine dioctadecanoyl  (cytosol)

72. Phosphatidylserine decarboxylase (n-C18:0) (rxn09202), EC 4.1.1.65
   2 H+ + phosphatidylserine dioctadecanoyl ⇌ CO2 + phosphatidylethanolamine dioctadecanoyl  (cytosol)

73. Lysophospholipase L1 (2-acylglycerophosphotidate, n-C18:0) (periplasm) (rxn08801), EC 3.1.1.5
   H2O + 1-octadecanoyl-sn-glycerol 3-phosphate → H+ + Glycerol-3-phosphate + ocdca  (cytosol)

74. Phosphatidylglycerol synthase (n-C12:0) (rxn09108), EC 2.7.8.5
   Glycerol-3-phosphate + CDP-1,2-didodecanoylglycerol ⇌ CMP + Phosphatidylglycerophosphate didodecanoyl  (cytosol)

75. phosphatidylglycerol phosphate phosphatase (n-C14:0) (rxn09101), EC 3.1.3.27
   H2O + Phosphatidylglycerophosphate didodecanoyl → Phosphate + H+ + Phosphatidylglycerol didodecanoyl  (cytosol)

76. Phosphatidylglycerol synthase (n-C14:0) (rxn09109), EC 2.7.8.5
   Glycerol-3-phosphate + CDP-1,2-ditetradecanoylglycerol ⇌ CMP + Phosphatidylglycerophosphate ditetradecanoyl  (cytosol)

77. phosphatidylglycerol phosphate phosphatase (n-C14:0) (rxn09102), EC 3.1.3.27
   H2O + Phosphatidylglycerophosphate ditetradecanoyl → Phosphate + H+ + Phosphatidylglycerol ditetradecanoyl  (cytosol)

78. Phosphatidylglycerol synthase (n-C14:1) (rxn09110), EC 2.7.8.5
   Glycerol-3-phosphate + CDP-1,2-ditetradec-7-enoylglycerol ⇌ CMP + Phosphatidylglycerophosphate ditetradec-7-enoyl  (cytosol)

79. phosphatidylglycerol phosphate phosphatase (n-C14:1) (rxn09103), EC 3.1.3.27
   H2O + Phosphatidylglycerophosphate ditetradec-7-enoyl → Phosphate + H+ + Phosphatidylglycerol ditetradec-7-enoyl  (cytosol)

80. Phosphatidylglycerol synthase (n-C18:1) (rxn09114), EC 2.7.8.5
   Glycerol-3-phosphate + CDP-1,2-dioctadec-11-enoylglycerol ⇌ CMP + Phosphatidylglycerophosphate dioctadec-11-enoyl  (cytosol)

81. phosphatidylglycerol phosphate phosphatase (n-C18:1) (rxn09107), EC 3.1.3.27
   H2O + Phosphatidylglycerophosphate dioctadec-11-enoyl → Phosphate + H+ + Phosphatidylglycerol dioctadec-11-enoyl  (cytosol)

82. palmitoyl-glycerol-3-phosphate O-acyltransferase (rxn10202), EC 2.3.1.15
   Glycerol-3-phosphate + Palmitoyl-CoA → CoA + 1-hexadecanoyl-sn-glycerol 3-phosphate  (cytosol)

83. palmitoyl-1-acylglycerol-3-phosphate O-acyltransferase (rxn10211), EC 2.3.1.51
   Palmitoyl-CoA + 1-hexadecanoyl-sn-glycerol 3-phosphate → CoA + 1,2-dihexadecanoyl-sn-glycerol 3-phosphate  (cytosol)

84. isoheptadecanoyl-glycerol-3-phosphate O-acyltransferase (rxn10205), EC 2.3.1.15
   Glycerol-3-phosphate + fa11coa → CoA + 1-isoheptadecanoyl-sn-glycerol 3-phosphate  (cytosol)

85. isoheptadecanoyl-1-acylglycerol-3-phosphate O-acyltransferase (rxn10214), EC 2.3.1.51
   fa11coa + 1-isoheptadecanoyl-sn-glycerol 3-phosphate → CoA + 1,2-diisoheptadecanoyl-sn-glycerol 3-phosphate  (cytosol)

86. isoheptadecanoyl-phosphatidate cytidylyltransferase (rxn10220), EC 2.7.7.41
   CTP + 1,2-diisoheptadecanoyl-sn-glycerol 3-phosphate ⇌ PPi + CDP-1,2-diisoheptadecanoylglycerol  (cytosol)

87. isoheptadecanoyl-CDPdiacylglycerol-serine O-phosphatidyltransferase (rxn10226), EC 2.7.8.8
   L-Serine + CDP-1,2-diisoheptadecanoylglycerol → CMP + H+ + Diisoheptadecanoylphosphatidylserine  (cytosol)

88. isoheptadecanoyl-CDPdiacylglycerol:sn-glycerol-3-phosphate 3-phosphatidyltransferase (rxn10259), EC 2.7.8.5
   Glycerol-3-phosphate + CDP-1,2-diisoheptadecanoylglycerol → CMP + Diisoheptadecanoylphosphatidylglycerophosphate  (cytosol)

89. isoheptadecanoyl-Phosphatidylglycerophosphate phosphohydrolase (rxn10265), EC 3.1.3.27
   H2O + Diisoheptadecanoylphosphatidylglycerophosphate → Phosphate + H+ + Diisoheptadecanoylphosphatidylglycerol  (cytosol)

90. anteisoheptadecanoyl-glycerol-3-phosphate O-acyltransferase (rxn10206), EC 2.3.1.15
   Glycerol-3-phosphate + fa12coa → CoA + 1-anteisoheptadecanoyl-sn-glycerol 3-phosphate  (cytosol)

91. anteisoheptadecanoyl-1-acylglycerol-3-phosphate O-acyltransferase (rxn10215), EC 2.3.1.51
   fa12coa + 1-anteisoheptadecanoyl-sn-glycerol 3-phosphate → CoA + 1,2-dianteisoheptadecanoyl-sn-glycerol 3-phosphate  (cytosol)

92. anteisoheptadecanoyl-phosphatidate cytidylyltransferase (rxn10221), EC 2.7.7.41
   CTP + 1,2-dianteisoheptadecanoyl-sn-glycerol 3-phosphate ⇌ PPi + CDP-1,2-dianteisoheptadecanoylglycerol  (cytosol)

93. anteisoheptadecanoyl-CDPdiacylglycerol-serine O-phosphatidyltransferase (rxn10227), EC 2.7.8.8
   L-Serine + CDP-1,2-dianteisoheptadecanoylglycerol → CMP + H+ + Dianteisoheptadecanoylphosphatidylserine  (cytosol)

94. anteisoheptadecanoyl-CDPdiacylglycerol:sn-glycerol-3-phosphate 3-phosphatidyltransferase (rxn10260), EC 2.7.8.5
   Glycerol-3-phosphate + CDP-1,2-dianteisoheptadecanoylglycerol → CMP + Dianteisoheptadecanoylphosphatidylglycerophosphate  (cytosol)

95. anteisoheptadecanoyl-Phosphatidylglycerophosphate phosphohydrolase (rxn10266), EC 3.1.3.27
   H2O + Dianteisoheptadecanoylphosphatidylglycerophosphate → Phosphate + H+ + Dianteisoheptadecanoylphosphatidylglycerol  (cytosol)

96. isotetradecanoyl-glycerol-3-phosphate O-acyltransferase (rxn10207), EC 2.3.1.15
   Glycerol-3-phosphate + fa1coa → CoA + 1-isotetradecanoyl-sn-glycerol 3-phosphate  (cytosol)

97. isotetradecanoyl-1-acylglycerol-3-phosphate O-acyltransferase (rxn10216), EC 2.3.1.51
   fa1coa + 1-isotetradecanoyl-sn-glycerol 3-phosphate → CoA + 1,2-diisotetradecanoyl-sn-glycerol 3-phosphate  (cytosol)

98. isotetradecanoyl-phosphatidate cytidylyltransferase (rxn10222), EC 2.7.7.41
   CTP + 1,2-diisotetradecanoyl-sn-glycerol 3-phosphate ⇌ PPi + CDP-1,2-diisotetradecanoylglycerol  (cytosol)

99. isotetradecanoyl-CDPdiacylglycerol-serine O-phosphatidyltransferase (rxn10228), EC 2.7.8.8
   L-Serine + CDP-1,2-diisotetradecanoylglycerol → CMP + H+ + Diisotetradecanoylphosphatidylserine  (cytosol)

100. isotetradecanoyl-CDPdiacylglycerol:sn-glycerol-3-phosphate 3-phosphatidyltransferase (rxn10261), EC 2.7.8.5
   Glycerol-3-phosphate + CDP-1,2-diisotetradecanoylglycerol → CMP + Diisotetradecanoylphosphatidylglycerophosphate  (cytosol)

101. isotetradecanoyl-Phosphatidylglycerophosphate phosphohydrolase (rxn10267), EC 3.1.3.27
   H2O + Diisotetradecanoylphosphatidylglycerophosphate → Phosphate + H+ + Diisotetradecanoylphosphatidylglycerol  (cytosol)

102. isopentadecanoyl-glycerol-3-phosphate O-acyltransferase (rxn10208), EC 2.3.1.15
   Glycerol-3-phosphate + fa3coa → CoA + 1-isopentadecanoyl-sn-glycerol 3-phosphate  (cytosol)

103. isopentadecanoyl-1-acylglycerol-3-phosphate O-acyltransferase (rxn10217), EC 2.3.1.51
   fa3coa + 1-isopentadecanoyl-sn-glycerol 3-phosphate → CoA + 1,2-diisopentadecanoyl-sn-glycerol 3-phosphate  (cytosol)

104. isopentadecanoyl-phosphatidate cytidylyltransferase (rxn10223), EC 2.7.7.41
   CTP + 1,2-diisopentadecanoyl-sn-glycerol 3-phosphate ⇌ PPi + CDP-1,2-diisopentadecanoylglycerol  (cytosol)

105. isopentadecanoyl-CDPdiacylglycerol-serine O-phosphatidyltransferase (rxn10229), EC 2.7.8.8
   L-Serine + CDP-1,2-diisopentadecanoylglycerol → CMP + H+ + Diisopentadecanoylphosphatidylserine  (cytosol)

106. isopentadecanoyl-CDPdiacylglycerol:sn-glycerol-3-phosphate 3-phosphatidyltransferase (rxn10262), EC 2.7.8.5
   Glycerol-3-phosphate + CDP-1,2-diisopentadecanoylglycerol → CMP + Diisopentadecanoylphosphatidylglycerophosphate  (cytosol)

107. isopentadecanoyl-Phosphatidylglycerophosphate phosphohydrolase (rxn10268), EC 3.1.3.27
   H2O + Diisopentadecanoylphosphatidylglycerophosphate → Phosphate + H+ + Diisopentadecanoylphosphatidylglycerol  (cytosol)

108. anteisopentadecanoyl-glycerol-3-phosphate O-acyltransferase (rxn10209), EC 2.3.1.15
   Glycerol-3-phosphate + fa4coa → CoA + 1-anteisopentadecanoyl-sn-glycerol 3-phosphate  (cytosol)

109. anteisopentadecanoyl-1-acylglycerol-3-phosphate O-acyltransferase (rxn10218), EC 2.3.1.51
   fa4coa + 1-anteisopentadecanoyl-sn-glycerol 3-phosphate → CoA + 1,2-dianteisopentadecanoyl-sn-glycerol 3-phosphate  (cytosol)

110. anteisopentadecanoyl-phosphatidate cytidylyltransferase (rxn10224), EC 2.7.7.41
   CTP + 1,2-dianteisopentadecanoyl-sn-glycerol 3-phosphate ⇌ PPi + CDP-1,2-dianteisopentadecanoylglycerol  (cytosol)

111. anteisopentadecanoyl-CDPdiacylglycerol-serine O-phosphatidyltransferase (rxn10230), EC 2.7.8.8
   L-Serine + CDP-1,2-dianteisopentadecanoylglycerol → CMP + H+ + Dianteisopentadecanoylphosphatidylserine  (cytosol)

112. anteisopentadecanoyl-CDPdiacylglycerol:sn-glycerol-3-phosphate 3-phosphatidyltransferase (rxn10263), EC 2.7.8.5
   Glycerol-3-phosphate + CDP-1,2-dianteisopentadecanoylglycerol → CMP + Dianteisopentadecanoylphosphatidylglycerophosphate  (cytosol)

113. anteisopentadecanoyl-Phosphatidylglycerophosphate phosphohydrolase (rxn10269), EC 3.1.3.27
   H2O + Dianteisopentadecanoylphosphatidylglycerophosphate → Phosphate + H+ + Dianteisopentadecanoylphosphatidylglycerol  (cytosol)

114. isohexadecanoyl-glycerol-3-phosphate O-acyltransferase (rxn10210), EC 2.3.1.15
   Glycerol-3-phosphate + fa6coa → CoA + 1-isohexadecanoyl-sn-glycerol 3-phosphate  (cytosol)

115. isohexadecanoyl-1-acylglycerol-3-phosphate O-acyltransferase (rxn10219), EC 2.3.1.51
   fa6coa + 1-isohexadecanoyl-sn-glycerol 3-phosphate → CoA + 1,2-diisohexadecanoyl-sn-glycerol 3-phosphate  (cytosol)

116. isohexadecanoyl-phosphatidate cytidylyltransferase (rxn10225), EC 2.7.7.41
   CTP + 1,2-diisohexadecanoyl-sn-glycerol 3-phosphate ⇌ PPi + CDP-1,2-diisohexadecanoylglycerol  (cytosol)

117. isohexadecanoyl-CDPdiacylglycerol-serine O-phosphatidyltransferase (rxn10231), EC 2.7.8.8
   L-Serine + CDP-1,2-diisohexadecanoylglycerol → CMP + H+ + Diisohexadecanoylphosphatidylserine  (cytosol)

118. isohexadecanoyl-CDPdiacylglycerol:sn-glycerol-3-phosphate 3-phosphatidyltransferase (rxn10264), EC 2.7.8.5
   Glycerol-3-phosphate + CDP-1,2-diisohexadecanoylglycerol → CMP + Diisohexadecanoylphosphatidylglycerophosphate  (cytosol)

119. isohexadecanoyl-Phosphatidylglycerophosphate phosphohydrolase (rxn10270), EC 3.1.3.27
   H2O + Diisohexadecanoylphosphatidylglycerophosphate → Phosphate + H+ + Diisohexadecanoylphosphatidylglycerol  (cytosol)

120. 2-acyl-glycerophospho-ethanolamine acyltransferase (n-C18:0) (rxn07951), EC 2.3.1.40
   ATP + H+ + ocdca + 2-Acyl-sn-glycero-3-phosphoethanolamine (n-C18:0) → PPi + AMP + phosphatidylethanolamine dioctadecanoyl  (cytosol)

121. 2-acyl-glycerophospho-glycerol acyltransferase (n-C18:0) (rxn07965), EC 2.3.1.40
   ATP + H+ + ocdca + 2-Acyl-sn-glycero-3-phosphoglycerol octadecanoyl → PPi + AMP + Phosphatidylglycerol dioctadecanoyl  (cytosol)

122. fatty-acid-CoA ligase (octadecanoate transport via vectoral Co-A coupling) (rxn08454), EC 6.2.1.3
   ATP + CoA + H+ + ocdca → PPi + AMP + strcoa  (cytosol)

123. stearoyl-1-acylglycerol-3-phosphate O-acyltransferase (rxn10213), EC 2.3.1.51
   strcoa + 1-octadecanoyl-sn-glycerol 3-phosphate → CoA + 1,2-dioctadecanoyl-sn-glycerol 3-phosphate  (cytosol)

124. 2-acyl-glycerophospho-ethanolamine acyltransferase (n-C16:1) (rxn07950), EC 2.3.1.40
   ATP + H+ + hexadecenoate + 2-Acyl-sn-glycero-3-phosphoethanolamine hexadec-9-enoyl → PPi + AMP + phosphatidylethanolamine dihexadec-9enoyl  (cytosol)

125. 2-acyl-glycerophospho-glycerol acyltransferase (n-C16:1) (rxn07964), EC 2.3.1.40
   ATP + H+ + hexadecenoate + 2-Acyl-sn-glycero-3-phosphoglycerol hexadec-9-enoyl → PPi + AMP + Phosphatidylglycerol dihexadec-9-enoyl  (cytosol)

126. fatty-acid-CoA ligase (hexadecenoate transport via vectoral Co-A coupling) (rxn08453), EC 6.2.1.3
   ATP + CoA + H+ + hexadecenoate → PPi + AMP + Hexadecenoyl-CoA  (cytosol)

127. hexadecenoyl-coa cis-trans isomerization (rxn08706), EC 5.3.3.8
   Hexadecenoyl-CoA ⇌ (2E)-Hexadecenoyl-CoA  (cytosol)

128. 2-acyl-glycerophospho-ethanolamine acyltransferase (n-C16:0) (rxn07949), EC 2.3.1.40
   ATP + H+ + Palmitate + 2-Acyl-sn-glycero-3-phosphoethanolamine (n-C16:0) → PPi + AMP + phosphatidylethanolamine dihexadecanoyl  (cytosol)

129. 2-acyl-glycerophospho-glycerol acyltransferase (n-C16:0) (rxn07963), EC 2.3.1.40
   ATP + H+ + Palmitate + 2-Acyl-sn-glycero-3-phosphoglycerol hexadecanoyl → PPi + AMP + Phosphatidylglycerol dihexadecanoyl  (cytosol)

130. 2-acyl-glycerophospho-ethanolamine acyltransferase (n-C18:1) (rxn07952), EC 2.3.1.40
   ATP + H+ + octadecenoate + 2-Acyl-sn-glycero-3-phosphoethanolamine octadec-11-enoyl → PPi + AMP + phosphatidylethanolamine dioctadec-11-enoyl  (cytosol)

131. Phosphatidylserine decarboxylase (n-C18:1) (rxn09203), EC 4.1.1.65
   2 H+ + phosphatidylserine dioctadec-11-enoyl ⇌ CO2 + phosphatidylethanolamine dioctadec-11-enoyl  (cytosol)

132. 2-acyl-glycerophospho-glycerol acyltransferase (n-C18:1) (rxn07966), EC 2.3.1.40
   ATP + H+ + octadecenoate + 2-Acyl-sn-glycero-3-phosphoglycerol octadec-11-enoyl → PPi + AMP + Phosphatidylglycerol dioctadec-11-enoyl  (cytosol)

133. fatty-acid-CoA ligase (octadecenoate transport via vectoral Co-A coupling) (rxn08455), EC 6.2.1.3
   ATP + CoA + H+ + octadecenoate → PPi + AMP + Octadecenoyl-CoA  (cytosol)

134. Octadecenoyl-coa cis-trans isomerization (rxn09038), EC 5.3.3.8
   Octadecenoyl-CoA ⇌ (2E)-Octadecenoyl-CoA  (cytosol)

135. 3-hydroxyacyl-CoA dehydratase (3-hydroxyoctadecanoyl-CoA) (rxn08413), EC 4.2.1.17
   H2O + (2E)-Octadecenoyl-CoA → (S)-3-Hydroxyoctadecanoyl-CoA  (cytosol)

136. Lysophospholipase L1 (2-acylglycerophosphotidate, n-C14:1) (periplasm) (rxn08798), EC 3.1.1.5
   H2O + 1-tetradec-7-enoyl-sn-glycerol 3-phosphate → H+ + Glycerol-3-phosphate + tetradecenoate  (cytosol)

137. 2-acyl-glycerophospho-ethanolamine acyltransferase (n-C14:1) (rxn07948), EC 2.3.1.40
   ATP + H+ + tetradecenoate + 2-Acyl-sn-glycero-3-phosphoethanolamine tetradec-7-enoyl → PPi + AMP + phosphatidylethanolamine ditetradec-7-enoyl  (cytosol)

138. Phosphatidylserine decarboxylase (n-C14:1) (rxn09199), EC 4.1.1.65
   2 H+ + phosphatidylserine ditetradec-7-enoyl ⇌ CO2 + phosphatidylethanolamine ditetradec-7-enoyl  (cytosol)

139. 2-acyl-glycerophospho-glycerol acyltransferase (n-C14:1) (rxn07962), EC 2.3.1.40
   ATP + H+ + tetradecenoate + 2-Acyl-sn-glycero-3-phosphoglycerol tetradec-7-enoyl → PPi + AMP + Phosphatidylglycerol ditetradec-7-enoyl  (cytosol)

140. fatty-acid-CoA ligase (tetradecenoate transport via vectoral Co-A coupling) (rxn08451), EC 6.2.1.3
   ATP + CoA + H+ + tetradecenoate → PPi + AMP + Tetradecenoyl-CoA  (cytosol)

141. tetradecenoyl-coa cis-trans isomerization (rxn09288), EC 5.3.3.8
   Tetradecenoyl-CoA ⇌ (2E)-Tetradecenoyl-CoA  (cytosol)

142. CDP-diacylglycerol synthetase (n-C14:1) (rxn08308), EC 2.7.7.41
   CTP + 1,2-ditetradec-7-enoyl-sn-glycerol 3-phosphate ⇌ PPi + CDP-1,2-ditetradec-7-enoylglycerol  (cytosol)

143. Phosphatidylserine syntase (n-C14:1) (rxn09207), EC 2.7.8.8
   L-Serine + CDP-1,2-ditetradec-7-enoylglycerol → CMP + H+ + phosphatidylserine ditetradec-7-enoyl  (cytosol)

144. CDP-diacylglycerol synthetase (n-C12:0) (rxn08306), EC 2.7.7.41
   CTP + 1,2-didodecanoyl-sn-glycerol 3-phosphate ⇌ PPi + CDP-1,2-didodecanoylglycerol  (cytosol)

145. Phosphatidylserine syntase (n-C12:0) (rxn09205), EC 2.7.8.8
   L-Serine + CDP-1,2-didodecanoylglycerol → CMP + H+ + phosphatidylserine didodecanoyl  (cytosol)

146. Phosphatidylserine decarboxylase (n-C12:0) (rxn09197), EC 4.1.1.65
   2 H+ + phosphatidylserine didodecanoyl ⇌ CO2 + phosphatidylethanolamine didodecanoyl  (cytosol)

147. CDP-diacylglycerol synthetase (n-C18:1) (rxn08312), EC 2.7.7.41
   CTP + 1,2-dioctadec-11-enoyl-sn-glycerol 3-phosphate ⇌ PPi + CDP-1,2-dioctadec-11-enoylglycerol  (cytosol)

148. Phosphatidylserine syntase (n-C18:1) (rxn09211), EC 2.7.8.8
   L-Serine + CDP-1,2-dioctadec-11-enoylglycerol → CMP + H+ + phosphatidylserine dioctadec-11-enoyl  (cytosol)

149. 3-oxoacyl-[acyl-carrier-protein] reductase (n-C18:1) (rxn07993), EC 1.1.1.100
   NADPH + H+ + 3-oxo-cis-vacc-11-enoyl-[acyl-carrier protein] → NADP + (R)-3-hydroxy-cis-vacc-11-enoyl-[acyl-carrier protein]  (cytosol)

150. 3-oxoacyl-[acyl-carrier-protein] reductase (n-C18:0) (rxn07992), EC 1.1.1.100
   NADPH + H+ + 3-Oxooctadecanoyl-[acyl-carrier protein] → NADP + R-3-Hydroxyoctadecanoyl-acyl-carrierprotein-  (cytosol)